EMBL GEMs Alicyclobacillus ferrooxydans TC 34: Fatty Acid Degradation
Organism: Alicyclobacillus ferrooxydans TC 34
3 reactions and 8 genes.
The model file names no subsystems; reactions are grouped by the subsystem or pathway that their identifiers have in BiGG, VMH, KEGG or MetaCyc, so a group may be only a fragment of its pathway.

- Crotonoyl-CoA + H+ + NADH => Butanoyl-CoA + NAD+ in the cytosol. Acyl-CoA dehydrogenase (butanoyl-CoA) (EC 1.3.99.2), encoded by WP_054969323.1 or WP_054969588.1 or WP_054970112.1 or WP_054970113.1 or WP_054971563.1.
- H+ + Trans-Hex-2-enoyl-CoA + NADH => Hexanoyl-CoA (n-C6:0CoA) + NAD+ in the cytosol. Acyl-CoA dehydrogenase (hexanoyl-CoA) (EC 1.3.1.44), encoded by WP_054970112.1 or WP_054970113.1.
- ATP + CoA + Tetradecanoate (n-C14:0) => AMP + Diphosphate + Tetradecanoyl-CoA (n-C14:0CoA) in the cytosol. Fatty acid  CoA ligase  tetradecanoate, encoded by WP_054968683.1 or WP_083485925.1 or WP_083486060.1.

Genes: WP_054969323.1, WP_054969588.1, WP_054970112.1, WP_054970113.1, WP_054971563.1, WP_054968683.1, WP_083485925.1, WP_083486060.1